Organism: Mycobacterium stomatepiae. Proteins placed by automatic annotation (unreviewed entries).

Sub-pathway: (S)-dihydroorotate from bicarbonate
Step 1 of 3: carbamoyl-phosphate synthase (glutamine-hydrolyzing) (EC 6.3.5.5); glutaminase (EC 3.5.1.2). Genes: carA (MSTO_13140, A0A7I7Q4C8)
  hydrogencarbonate + L-glutamine + 2 ATP + H2O = carbamoyl phosphate + L-glutamate + 2 ADP + phosphate + 2 H(+) [RHEA:18633]
  L-glutamine + H2O = L-glutamate + NH4(+) [RHEA:15889]
Step 1 of 3: carbamoyl-phosphate synthase (glutamine-hydrolyzing) (EC 6.3.5.5); carbamoyl-phosphate synthase (ammonia) (EC 6.3.4.16). Genes: carB (MSTO_13130, A0A7I7Q479)
  hydrogencarbonate + L-glutamine + 2 ATP + H2O = carbamoyl phosphate + L-glutamate + 2 ADP + phosphate + 2 H(+) [RHEA:18633]
  hydrogencarbonate + NH4(+) + 2 ATP = carbamoyl phosphate + 2 ADP + phosphate + 2 H(+) [RHEA:18029]
Step 2 of 3: aspartate carbamoyltransferase (EC 2.1.3.2). Genes: pyrB (MSTO_13170, A0A7I7Q4V5)
  carbamoyl phosphate + L-aspartate = N-carbamoyl-L-aspartate + phosphate + H(+) [RHEA:20013]
Step 3 of 3: dihydroorotase (EC 3.5.2.3). Genes: pyrC (MSTO_13160, A0A7I7Q4M9)
  (S)-dihydroorotate + H2O = N-carbamoyl-L-aspartate + H(+) [RHEA:24296]

Sub-pathway: orotate from (S)-dihydroorotate (quinone route)
Step 1 of 1: dihydroorotate dehydrogenase (quinone) (EC 1.3.5.2). Genes: pyrD (MSTO_02660, A0A7I7Q1P8)
  (S)-dihydroorotate + a quinone = orotate + a quinol [RHEA:30187]

Sub-pathway: UMP from orotate
Step 1 of 2: orotate phosphoribosyltransferase (EC 2.4.2.10). Genes: pyrE (MSTO_33150, A0A7I7Q9W4)
  orotidine 5'-phosphate + diphosphate = orotate + 5-phospho-alpha-D-ribose 1-diphosphate [RHEA:10380]
Step 2 of 2: orotidine-5'-phosphate decarboxylase (EC 4.1.1.23). Genes: pyrF (MSTO_13120, A0A7I7Q4X0)
  orotidine 5'-phosphate + H(+) = UMP + CO2 [RHEA:11596]

Pathway: UMP biosynthesis via de novo pathway (pyrimidine metabolism) in Mycobacterium stomatepiae.
